# D-Amino acid metabolism - Burkholderia plantarii ATCC 43733
KEGG pathway bpla00470
Organism: Burkholderia plantarii ATCC 43733 (Prokaryotes > Bacteria > Betaproteobacteria > Burkholderia)
Genes are placed on KEGG's reference pathway by orthology. The organism may not use every step.
Class: Metabolism > Metabolism of other amino acids

## Hydroxyproline degradation, trans-4-hydroxy-L-proline => 2-oxoglutarate (module M00948, complete in this genome)
(1) Hydroxyproline <=> cis-4-Hydroxy-D-proline (R03296, EC 5.1.1.8). Catalysed by 4-hydroxyproline epimerase: bpln_2g05260.
(2) cis-4-Hydroxy-D-proline => 1-Pyrroline-4-hydroxy-2-carboxylate. cis-4-Hydroxy-D-proline + Acceptor <=> 1-Pyrroline-4-hydroxy-2-carboxylate + Reduced acceptor (R11428, EC 1.5.99.-). Catalysed by D-hydroxyproline dehydrogenase subunit beta: bpln_2g05270; D-hydroxyproline dehydrogenase subunit alpha: bpln_2g05290; D-hydroxyproline dehydrogenase subunit gamma: bpln_2g05280.
(3) 1-Pyrroline-4-hydroxy-2-carboxylate => 2,5-Dioxopentanoate. 1-Pyrroline-4-hydroxy-2-carboxylate + H2O <=> 2,5-Dioxopentanoate + Ammonia (R02280, EC 3.5.4.22). Catalysed by 1-pyrroline-4-hydroxy-2-carboxylate deaminase: bpln_2g03020.
(4) 2,5-Dioxopentanoate => 2-Oxoglutarate. 2,5-Dioxopentanoate + NADP+ + H2O <=> 2-Oxoglutarate + NADPH + H+ (R00264, EC 1.2.1.26). Catalysed by 2,5-dioxopentanoate dehydrogenase: bpln_2g05170, bpln_2g24620.

## Further reactions
- D-Ornithine <=> 5-Amino-2-oxopentanoic acid. D-Ornithine + 2-Oxo acid <=> 5-Amino-2-oxopentanoic acid + D-Amino acid (R02459, EC 2.6.1.21). Catalysed by D-alanine transaminase: bpln_1g32850.
- D-Arginine <=> 5-Guanidino-2-oxopentanoate. D-Arginine + 2-Oxo acid <=> 5-Guanidino-2-oxopentanoate + D-Amino acid (R02924, EC 2.6.1.21). Catalysed by D-alanine transaminase: bpln_1g32850.
- L-Arginine <=> D-Arginine (R00567, EC 5.1.1.10). Catalysed by amino-acid racemase: bpln_1g25790.
- L-Alanine <=> D-Alanine (R00401, EC 5.1.1.1). Catalysed by alanine racemase: bpln_1g24430, bpln_2g24030.
- D-Alanine <=> Pyruvate. D-Alanine + 2-Oxoglutarate <=> Pyruvate + D-Glutamate (R01148, EC 2.6.1.21). Catalysed by D-alanine transaminase: bpln_1g32850.
- D-Alanine => D-Alanyl-D-alanine. ATP + 2 D-Alanine <=> ADP + Orthophosphate + D-Alanyl-D-alanine (R01150, EC 6.3.2.4). Catalysed by D-alanine-D-alanine ligase: bpln_1g04360.
- D-Alanine <=> Pyruvate. D-Amino acid + Pyruvate <=> 2-Oxo acid + D-Alanine (R01344, EC 2.6.1.21). Catalysed by D-alanine transaminase: bpln_1g32850.
- L-Aspartate <=> D-Aspartate (R00491, EC 5.1.1.13). Catalysed by aspartate racemase: bpln_2g03640.
- L-Glutamine <=> D-Glutamine (R00579, EC 5.1.1.10). Catalysed by amino-acid racemase: bpln_1g25790.
- D-Glutamine => D-Glutamate. D-Glutamine + H2O <=> D-Glutamate + Ammonia (R01579, EC 3.5.1.2, 3.5.1.38). Catalysed by glutaminase: bpln_1g06990, bpln_2g24490; glutamin-(asparagin-)ase: bpln_1g06460.
- D-Glutamate => UDP-N-acetylmuramoyl-L-alanyl-D-glutamate. ATP + UDP-N-acetylmuramoyl-L-alanine + D-Glutamate <=> ADP + Orthophosphate + UDP-N-acetylmuramoyl-L-alanyl-D-glutamate (R02783, EC 6.3.2.9). Catalysed by UDP-N-acetylmuramoylalanine--D-glutamate ligase: bpln_1g04320.
- D-Glutamate => N-Acetyl-D-glutamate. D-Glutamate + Acetyl-CoA <=> N-Acetyl-D-glutamate + CoA (R13096, EC 2.3.1.-). Catalysed by D-glutamate N-acetyltransferase: bpln_2g16480.
- L-Glutamate <=> D-Glutamate (R00260, EC 5.1.1.3). Catalysed by glutamate racemase: bpln_1g26500.
- L-Serine <=> D-Serine (R00589, EC 5.1.1.10). Catalysed by amino-acid racemase: bpln_1g25790.
- L-Ornithine <=> D-Ornithine (R00672, EC 5.1.1.10). Catalysed by amino-acid racemase: bpln_1g25790.
- D-Phenylalanine => Phenylpyruvate. D-Phenylalanine + H2O + Quinone <=> Phenylpyruvate + Ammonia + Hydroquinone (R01374, EC 1.4.5.1). Catalysed by D-amino-acid dehydrogenase: bpln_1g06470, bpln_1g08910.
- D-Phenylalanine <=> Phenylpyruvate. D-Phenylalanine + 2-Oxoglutarate <=> Phenylpyruvate + D-Glutamate (R01582, EC 2.6.1.21). Catalysed by D-alanine transaminase: bpln_1g32850.
- L-Cysteine <=> D-Cysteine (R00903, EC 5.1.1.10). Catalysed by amino-acid racemase: bpln_1g25790.
- L-Proline <=> D-Proline (R01255, EC 5.1.1.4). Catalysed by proline racemase: bpln_2g07040, bpln_2g21390.
- LL-2,6-Diaminoheptanedioate <=> meso-2,6-Diaminoheptanedioate (R02735, EC 5.1.1.7). Catalysed by diaminopimelate epimerase: bpln_1g34530.
- meso-2,6-Diaminoheptanedioate => L-Lysine. meso-2,6-Diaminoheptanedioate <=> L-Lysine + CO2 (R00451, EC 4.1.1.20). Catalysed by diaminopimelate decarboxylase: bpln_1g02840.
- L-Lysine <=> D-Lysine (R00460, EC 5.1.1.10). Catalysed by amino-acid racemase: bpln_1g25790.
- D-Lysine => 6-Amino-2-oxohexanoate. D-Lysine + 2-Oxo acid <=> 6-Amino-2-oxohexanoate + D-Amino acid (R02851, EC 2.6.1.21). Catalysed by D-alanine transaminase: bpln_1g32850.

## Modules complete in this genome
- Hydroxyproline degradation, trans-4-hydroxy-L-proline => 2-oxoglutarate (M00948)
